A KEGG organism pathway
Organism: Tepidimonas sp. HKU77 (Prokaryotes > Bacteria > Betaproteobacteria > Tepidimonas)
Genes are placed on KEGG's reference pathway by orthology. The organism may not use every step.
Only part of this genome's gene assignments is listed here.

## Reactions
- Cobalt-sirohydrochlorin => Cobalt-factor III. Cobalt-sirohydrochlorin + S-Adenosyl-L-methionine <=> Cobalt-factor III + S-Adenosyl-L-homocysteine (R05808, EC 2.1.1.151). Catalysed by precorrin-2/cobalt-factor-2 C20-methyltransferase: cobI (ACPP3B_11080).
- Precorrin 2 => Precorrin 3A. S-Adenosyl-L-methionine + Precorrin 2 <=> S-Adenosyl-L-homocysteine + Precorrin 3A + H+ (R03948, EC 2.1.1.130). Catalysed by precorrin-2/cobalt-factor-2 C20-methyltransferase: cobI.
- L-Glutamate => L-Glutamyl-tRNA(Glu). tRNA(Glu) + L-Glutamate + ATP <=> L-Glutamyl-tRNA(Glu) + Diphosphate + AMP (R05578, EC 6.1.1.17). Catalysed by glutamyl-tRNA synthetase: gltX (ACPP3B_10605).
- L-Glutamyl-tRNA(Glu) => (S)-4-Amino-5-oxopentanoate. L-Glutamyl-tRNA(Glu) + NADPH + H+ <=> (S)-4-Amino-5-oxopentanoate + tRNA(Glu) + NADP+ (R04109, EC 1.2.1.70). Catalysed by glutamyl-tRNA reductase: hemA (ACPP3B_08230).

The pathway described above: Porphyrin metabolism - Tepidimonas sp. HKU77
KEGG pathway tek00860
Class: Metabolism > Metabolism of cofactors and vitamins
